A KEGG organism pathway
Organism: Leptospira milleri (Prokaryotes > Bacteria > Spirochaetota > Leptospira)
Projected from a reference pathway through KEGG orthologs, so not all of it need apply to this organism.
Only part of this genome's gene assignments is listed here.

Reaction sequence 1 (genes listed for only part of it):
1) D-Glyceraldehyde 3-phosphate + Pyruvate <=> 1-Deoxy-D-xylulose 5-phosphate. Pyruvate + D-Glyceraldehyde 3-phosphate <=> 1-Deoxy-D-xylulose 5-phosphate + CO2 (R05636, EC 2.2.1.7). Catalysed by 1-deoxy-D-xylulose-5-phosphate synthase: dxs (AB3N58_12155).
2) 1-Deoxy-D-xylulose 5-phosphate => 2-C-Methyl-D-erythritol 4-phosphate. 2-C-Methyl-D-erythritol 4-phosphate + NADP+ <=> 1-Deoxy-D-xylulose 5-phosphate + NADPH + H+ (R05688, EC 1.1.1.267). Catalysed by 1-deoxy-D-xylulose-5-phosphate reductoisomerase: dxr (AB3N58_12185).
3) 2-C-Methyl-D-erythritol 4-phosphate => 4-(Cytidine 5'-diphospho)-2-C-methyl-D-erythritol. 2-C-Methyl-D-erythritol 4-phosphate + CTP <=> 4-(Cytidine 5'-diphospho)-2-C-methyl-D-erythritol + Diphosphate (R05633, EC 2.7.7.60). Catalysed by 2-C-methyl-D-erythritol 4-phosphate cytidylyltransferase: AB3N58_06455.
4) 4-(Cytidine 5'-diphospho)-2-C-methyl-D-erythritol => 2-Phospho-4-(cytidine 5'-diphospho)-2-C-methyl-D-erythritol. Reaction R05634.
5) 2-Phospho-4-(cytidine 5'-diphospho)-2-C-methyl-D-erythritol => 2-C-Methyl-D-erythritol 2,4-cyclodiphosphate. 2-Phospho-4-(cytidine 5'-diphospho)-2-C-methyl-D-erythritol <=> 2-C-Methyl-D-erythritol 2,4-cyclodiphosphate + CMP (R05637, EC 4.6.1.12). Catalysed by 2-C-methyl-D-erythritol 2,4-cyclodiphosphate synthase: ispF (AB3N58_01500).
6) 2-C-Methyl-D-erythritol 2,4-cyclodiphosphate => 1-Hydroxy-2-methyl-2-butenyl 4-diphosphate. 2-C-Methyl-D-erythritol 2,4-cyclodiphosphate + 2 Reduced ferredoxin <=> 1-Hydroxy-2-methyl-2-butenyl 4-diphosphate + H2O + 2 Oxidized ferredoxin (R08689, EC 1.17.7.1). Catalysed by (E)-4-hydroxy-3-methylbut-2-enyl-diphosphate synthase: ispG (AB3N58_05710). Alternatively: 1-Hydroxy-2-methyl-2-butenyl 4-diphosphate + H2O + Oxidized flavodoxin <=> 2-C-Methyl-D-erythritol 2,4-cyclodiphosphate + Reduced flavodoxin (R10859, EC 1.17.7.3). Catalysed by (E)-4-hydroxy-3-methylbut-2-enyl-diphosphate synthase: ispG.
7) 1-Hydroxy-2-methyl-2-butenyl 4-diphosphate => Isopentenyl diphosphate. 1-Hydroxy-2-methyl-2-butenyl 4-diphosphate + 2 Reduced ferredoxin + 2 H+ <=> Isopentenyl diphosphate + 2 Oxidized ferredoxin + H2O (R05884, EC 1.17.7.4). Catalysed by 4-hydroxy-3-methylbut-2-en-1-yl diphosphate reductase: ispH (AB3N58_07285).
8) Isopentenyl diphosphate <=> Dimethylallyl diphosphate. Reaction R01123.

Further reactions:
- 1-Hydroxy-2-methyl-2-butenyl 4-diphosphate => Dimethylallyl diphosphate. Dimethylallyl diphosphate + 2 Oxidized ferredoxin + H2O <=> 1-Hydroxy-2-methyl-2-butenyl 4-diphosphate + 2 Reduced ferredoxin + 2 H+ (R08210, EC 1.17.7.4). Catalysed by 4-hydroxy-3-methylbut-2-en-1-yl diphosphate reductase: ispH.
- trans,trans-Farnesyl diphosphate => di-trans,poly-cis-Undecaprenyl diphosphate. trans,trans-Farnesyl diphosphate + 8 Isopentenyl diphosphate <=> di-trans,poly-cis-Undecaprenyl diphosphate + 8 Diphosphate (R06447, EC 2.5.1.31). Catalysed by undecaprenyl diphosphate synthase: AB3N58_12195.

Name of this pathway: Terpenoid backbone biosynthesis - Leptospira milleri
KEGG pathway lmil00900
Class: Metabolism > Metabolism of terpenoids and polyketides
